MapMan bin: Solute transport > channels > non-specific cation channel (PQL1)
Species: Lotus japonicus
Database: MapMan bin assignment (MapMan store resource 543)
Identifier: 24.3.18
Parent bin: Solute transport > channels

Genes assigned to this bin (4):
lotjagi2g1v0394700, lotjagi4g1v0114500, lotjagi2g1v0089600, lotjagi1g1v0654600
